Protein homeostasis > proteolysis > metallopeptidase activities > M3-class metalloprotease
Quercus lobata, MapMan bin assignment (PLAZA 5.0)

Identifier: 19.4.5.1
Parent bin: Protein homeostasis > proteolysis > metallopeptidase activities

Genes assigned to this bin (4):
QL09p019069, LOC115982332, QL01p014133, QL06p037353
